EMBL GEMs Wohlfahrtiimonas larvae kbl006: Citric Acid Cycle
Organism: Wohlfahrtiimonas larvae kbl006
7 reactions and 8 genes.
The model file names no subsystems; reactions are grouped by the subsystem or pathway that their identifiers have in BiGG, VMH, KEGG or MetaCyc, so a group may be only a fragment of its pathway.

- CoA + S Succinyldihydrolipoamide → Succinyl-CoA + Dihydrolipoamide in the cytosol. Oxoglutarate dehydrogenase (dihydrolipoamide S-succinyltransferase) (EC 2.3.1.61), encoded by WP_077926757.1.
- 2-Oxoglutarate + CoA + NAD+ → CO2 + NADH + Succinyl-CoA in the cytosol. 2-Oxogluterate dehydrogenase (EC 2.3.1.61), encoded by (WP_077925417.1 and WP_077926757.1 and WP_077926758.1) or (WP_077926756.1 and WP_077926757.1 and WP_077926758.1).
- Acetyl-CoA + H2O + Oxaloacetate → Citrate + CoA + H+ in the cytosol. Citrate synthase (EC 2.3.3.3), encoded by WP_077926536.1.
- Citrate ⇌ Isocitrate in the cytosol. Aconitase (EC 4.2.1.3), encoded by WP_077924610.1.
- Cis-Aconitate + H2O ⇌ Isocitrate in the cytosol. Aconitase (half-reaction B, Isocitrate hydro-lyase) (EC 4.2.1.3), encoded by WP_077924610.1.
- Citrate ⇌ Cis-Aconitate + H2O in the cytosol. Aconitase (half-reaction A, Citrate hydro-lyase) (EC 4.2.1.3), encoded by WP_077924610.1.
- Fumarate + H2O ⇌ L-Malate in the cytosol. Fumarase (EC 4.2.1.2), encoded by WP_077924770.1 or WP_077925199.1.

Genes: WP_077924610.1, WP_077926757.1, WP_077925417.1, WP_077926758.1, WP_077926756.1, WP_077926536.1, WP_077924770.1, WP_077925199.1